Phenylalanine metabolism - Moschus berezovskii (Chinese forest musk deer)
KEGG pathway mbez00360
Organism: Moschus berezovskii (Chinese forest musk deer) (Eukaryotes > Animals > Mammals > Artiodactyla)
Genes are placed on KEGG's reference pathway by orthology. The organism may not use every step.
Class: Metabolism > Amino acid metabolism

## Reactions
- Phenylacetyl-CoA => Phenylacetylglycine. Phenylacetyl-CoA + Glycine <=> Phenylacetylglycine + CoA (R05841, EC 2.3.1.192). Catalysed by glycine N-phenylacetyltransferase: 129554873, 129554875.
- Phenylpyruvate <=> L-Phenylalanine. L-Phenylalanine + 2-Oxoglutarate <=> Phenylpyruvate + L-Glutamate (R00694, EC 2.6.1.1, 2.6.1.5). Catalysed by tyrosine aminotransferase: TAT (129546933); aspartate aminotransferase, cytoplasmic: GOT1L1 (129549232), GOT1 (129555462); aspartate aminotransferase, mitochondrial: GOT2 (129547051).
- Phenylpyruvate => 2-Hydroxyphenylacetate. Phenylpyruvate + Oxygen <=> 2-Hydroxyphenylacetate + CO2 (R01372, EC 1.13.11.27). Catalysed by 4-hydroxyphenylpyruvate dioxygenase: HPD (129542689).
- Phenylacetaldehyde <=> Phenylacetic acid. Phenylacetaldehyde + NAD+ + H2O <=> Phenylacetic acid + NADH + H+ (R02536, EC 1.2.1.5). Catalysed by aldehyde dehydrogenase (NAD(P)+): ALDH3A1 (129537196), ALDH3B1 (129548681), ALDH3B2 (129548683).
- Phenylacetaldehyde <=> Phenylacetic acid. Phenylacetaldehyde + NADP+ + H2O <=> Phenylacetic acid + NADPH + H+ (R02537, EC 1.2.1.5). Catalysed by aldehyde dehydrogenase (NAD(P)+): ALDH3A1, ALDH3B1, ALDH3B2.
- Phenylpyruvate <=> 2-Hydroxy-3-phenylpropenoate (R01378, EC 5.3.2.1). Catalysed by phenylpyruvate tautomerase: MIF (129542505).
- L-Phenylalanine => Phenylpyruvate. L-Phenylalanine + H2O + Oxygen <=> Phenylpyruvate + Ammonia + Hydrogen peroxide (R00689, EC 1.4.3.2). Catalysed by L-amino-acid oxidase: 129540891, IL4I1 (129546518).
- L-Phenylalanine => Phenethylamine. L-Phenylalanine <=> Phenethylamine + CO2 (R00699, EC 4.1.1.28). Catalysed by aromatic-L-amino-acid/L-tryptophan decarboxylase: DDC (129552836).
- Phenethylamine <=> Phenylacetaldehyde. Phenethylamine + Oxygen + H2O <=> Phenylacetaldehyde + Ammonia + Hydrogen peroxide (R02613, EC 1.4.3.21, 1.4.3.4). Catalysed by monoamine oxidase: MAOB (129535063), MAOA (129564412); primary-amine oxidase: 129537768, 129538471, AOC2 (129544446), AOC3 (129544448), 129544451.
- L-Phenylalanine => L-Tyrosine. Tetrahydrobiopterin + L-Phenylalanine + Oxygen <=> Dihydrobiopterin + L-Tyrosine + H2O (R01795, EC 1.14.16.1). Catalysed by phenylalanine-4-hydroxylase: PAH (129537058).
